Riboflavin biosynthesis in Neisseria flavescens NRL30031/H210

Class: Cofactor biosynthesis. Proteins placed by automatic annotation (unreviewed entries).

Sub-pathway: 2-hydroxy-3-oxobutyl phosphate from D-ribulose 5-phosphate
Step 1 of 1: 3,4-dihydroxy-2-butanone-4-phosphate synthase (EC 4.1.99.12). Genes: ribB (NEIFLAOT_01807, C0EPB7)
  D-ribulose 5-phosphate = (2S)-2-hydroxy-3-oxobutyl phosphate + formate + H(+) [RHEA:18457]

Sub-pathway: 5-amino-6-(D-ribitylamino)uracil from GTP
Step 1 of 4: GTP cyclohydrolase II (EC 3.5.4.25). Genes: ribA (NEIFLAOT_01359, C0EN27)
  GTP + 4 H2O = 2,5-diamino-6-hydroxy-4-(5-phosphoribosylamino)-pyrimidine + formate + 2 phosphate + 3 H(+) [RHEA:23704]
Step 2 of 4: diaminohydroxyphosphoribosylaminopyrimidine deaminase (EC 3.5.4.26); 5-amino-6-(5-phosphoribosylamino)uracil reductase (EC 1.1.1.193). Genes: ribD (NEIFLAOT_02357, C0EQV9)
  2,5-diamino-6-hydroxy-4-(5-phosphoribosylamino)-pyrimidine + H2O + H(+) = 5-amino-6-(5-phospho-D-ribosylamino)uracil + NH4(+) [RHEA:21868]
  5-amino-6-(5-phospho-D-ribitylamino)uracil + NADP(+) = 5-amino-6-(5-phospho-D-ribosylamino)uracil + NADPH + H(+) [RHEA:17845]

Sub-pathway: riboflavin from 2-hydroxy-3-oxobutyl phosphate and 5-amino-6-(D-ribitylamino)uracil
Step 1 of 2: 6,7-dimethyl-8-ribityllumazine synthase (EC 2.5.1.78). Genes: ribH (NEIFLAOT_00393, C0EKE9)
  (2S)-2-hydroxy-3-oxobutyl phosphate + 5-amino-6-(D-ribitylamino)uracil = 6,7-dimethyl-8-(1-D-ribityl)lumazine + phosphate + 2 H2O + H(+) [RHEA:26152]
